Transport, Inner Membrane in Lacinutrix sp. 5H-3-7-4
Subsystem of KBase model GCF_000211855.2, a genome-scale metabolic model of Lacinutrix sp. 5H-3-7-4. It holds 4 reactions and 6 genes.
The model file names no subsystems; reactions are grouped by the subsystem or pathway that their identifiers have in BiGG, VMH, KEGG or MetaCyc, so a group may be only a fragment of its pathway.

reaction | equation | compartment | EC | gene rule | PMID
Cob(1)alamin transport via ABC system | H2O [cytosol] + ATP [cytosol] + Cbl [extracellular space] -> ADP [cytosol] + Phosphate [cytosol] + H+ [cytosol] + Cbl [cytosol] | several | 3.6.3.33 | LACAL_RS10135 and LACAL_RS10130 and LACAL_RS10125 and LACAL_RS10140 | -
Na+/glutamate symport | L-Glutamate [extracellular space] + Na+ [extracellular space] <-> L-Glutamate [cytosol] + Na+ [cytosol] | several | - | LACAL_RS12830 | -
arginine/ornithine antiporter | L-Arginine [extracellular space] + Ornithine [cytosol] <-> L-Arginine [cytosol] + Ornithine [extracellular space] | several | - | LACAL_RS12745 | -
D-glucose transport via PEP:Pyr PTS | D-Glucose [extracellular space] + Phosphoenolpyruvate [cytosol] -> Pyruvate [cytosol] + D-glucose-6-phosphate [cytosol] | several | - | - | -

Genes: LACAL_RS10135, LACAL_RS10130, LACAL_RS10125, LACAL_RS10140, LACAL_RS12830, LACAL_RS12745